2652276.4 (emmamglass/ProbioticsAndWomensHealth): Aminobenzoate degradation
Organism: Holdemanella porci
6 reactions and 8 genes.
The model file names no subsystems; reactions are grouped by the subsystem or pathway that their identifiers have in BiGG, VMH, KEGG or MetaCyc, so a group may be only a fragment of its pathway.
Gene identifiers with a prefix, such as pstg:E8M01_18255, appear to be sequence matches in KEGG and can belong to other species.

reaction | equation | compartment | EC | gene rule | PMID
rxn03969_c: vanillin:NAD oxidoreductase | Vanillin + H2O + NAD ⇌ Vanillate + NADH + 2 H+ | cytosol | 1.2.1.67 | pstg:E8M01_18255 or phr:C6569_00880 | -
rxn27618_c: 4-Nitrophenylphosphatase | 4-Nitrophenyl phosphate + H2O ⇌ Phosphate + PNP | cytosol | 3.1.3.1, 3.1.3.2, 3.1.3.41 | erb:A4V01_20620 | -
rxn02165_c: 4-nitrophenol,NADH:oxygen oxidoreductase (2-hydroxylating) | PNP + O2 + NADH + H+ ⇌ 4-Nitrocatechol + H2O + NAD | cytosol | 1.14.13.29 | ag:BAD30041 | -
rxn03869_c: Acylamide aminohydrolase | Benzamide + H2O → NH3 + Benzoate | cytosol | 3.5.1.4 | vei:Veis_0353 or lagg:B0E33_10030 | -
rxn01034_c: Benzoyl phosphate phosphohydrolase | Benzoyl phosphate + H2O → Phosphate + H+ + Benzoate | cytosol | 3.6.1.7 | paef:R50345_14440 | -
rxn16138_c: 5-carboxyvanillate 5-carboxy-lyase (vanillate-forming) | 4-Hydroxy-5-methoxy-1,3-benzenedicarboxylate + H+ → CO2 + Vanillate | cytosol | - | npp:PP1Y_AT11785 | -

Genes: ag:BAD30041, pstg:E8M01_18255, phr:C6569_00880, erb:A4V01_20620, vei:Veis_0353, lagg:B0E33_10030, paef:R50345_14440, npp:PP1Y_AT11785